Exchange and demand reactions in Tetragenococcus halophilus NBRC 12172
Subsystem of EMBL GEMs Tetragenococcus halophilus NBRC 12172, a genome-scale metabolic model of Tetragenococcus halophilus NBRC 12172. It holds 145 reactions.

Boundary reactions, extracellular space, both ways: (R)-Propane-1,2-diol; D-Glucose; H2O; H+; 2 Hydroxymethyl phenol; 2-Oxobutanoate; 2-Phosphoglycolate; L-Leucine; 3-Oxoadipate; L-alanine-D-glutamate-meso-2,6-diaminoheptanedioate; Chloride; Dextrin; L Arabinitol; Acetaldehyde; Choline; Phosphate; Riboflavin; Ammonium; Adenine; 2-Oxoglutarate; L-Malate; D-Alanyl-D-alanine; L-Cysteine; D-Alanine; L-Glutamine; L-Arginine; Cys-Gly; Maltose; N-Acetyl-D-glucosamine(anhydrous)N-Acetylmuramic acid; D Arabinose; Fe3+; Arbutin; Ornithine; Potassium; L-Proline; Cellobiose; Methanol; Alpha Methyl D glucoside; Beta Methylglucoside; Butyrate (n-C4:0); Benzoate; Calcium; Cellulose (n=4 repeating units); Citrate; Magnesium; Mn2+; Co2+; Zinc; Succinate; Formate; Cold adapted KDO(2)-lipid (A); CO2; Coenzyme A; L-Carnitine; Cytosine; Cu2+; O2; L-Glutamate; Cytidine; Deoxyadenosine; Deoxycytidine; Deoxyribose; Deoxyuridine; Celluose (n=500 repeating units, beta-1,4 glc); D-Galacturonate; Ethanolamine; Fe2+; Folate; D-Fructose; Fumarate; D Galactarate; D-Galactarate; Reduced glutathione; D-Gluconate; D Gluconate; D-Glucarate; D-Glucuronate; Beta-1,3/1,4-glucan (Barley, n=1500, Glc beta1->3,4 Glc); Beta-1,3/1,4-glucan (Barley, n=6, Glc beta1->3,4 Glc); Beta-1,3/1,4-glucan (Barley, n=4, Glc beta1->3,4 Glc); D-Glutamate; D-Glyceraldehyde; Glycine betaine; Glycerol; Oxidized glutathione; Hydrogen peroxide; Guanine; Hydrogen sulfide; L-Histidine; 3-(3-hydroxy-phenyl)propionate; Hydroquinone; Hypoxanthine; L-Isoleucine; Myo-Inositol; Lactose; Laminaribiose; Maltoheptaose; D-Mannose; Two linked disacharide pentapeptide murein units (uncrosslinked, middle of chain); Two disacharide linked murein units, pentapeptide crosslinked tetrapeptide (A2pm->D-ala) (middle of chain); Two disacharide linked murein units, pentapeptide corsslinked tripeptide (A2pm->A2pm) (middle of chain); Three linked disacharide pentapeptide murein units (uncrosslinked, middle of chain); Three disacharide linked murein units (pentapeptide crosslinked tetrapeptide (A2pm->D-ala) tetrapeptide corsslinked tetrapeptide (A2pm->D-ala)) (middle of chain); Two disacharide linked murein units, tetrapeptide corsslinked tetrapeptide (A2pm->D-ala) (middle of chain); Three disacharide linked murein units (tetrapeptide crosslinked tetrapeptide (A2pm->D-ala) & tetrapeptide corsslinked tetrapeptide (A2pm->D-ala)) (middle of chain); Two linked disacharide pentapeptide and tetrapeptide murein units (uncrosslinked, middle of chain); Two linked disacharide tetrapeptide murein units (uncrosslinked, middle of chain); Two linked disacharide tetrapeptide and tripeptide murein units (uncrosslinked, middle of chain); Two linked disacharide pentapeptide and tripeptide murein units (uncrosslinked, middle of chain); Melibiose; L-Methionine; L Methionine S oxide; L methionine R oxide; D-Mannitol; Undecaprenyl-diphospho-N-acetylmuramoyl-(N-acetylglucosamine)-L-ala-D-glu-meso-2,6-diaminopimeloyl-D-ala-D-ala; Undecaprenyl diphosphate; Nicotinate; Nitrite; Uridine; (R)-Pantothenate; Propanal; Putrescine; Pyruvate; Sulfate; L-Tryptophan; L-Valine; Raffinose; Urea; D-Ribose; Salicin; D-Sorbitol; Sulfur; Sucrose; Thiamin; Thymidine; Trehalose; Undecaprenyl phosphate; Uracil; Xanthine; Xylotriose; D-Xylose; Xylobiose.
Boundary reactions, cytosol, leaves the system: 5'-deoxyribose; Lipoate (protein bound); (2R,4S)-2-methyl-2,3,3,4-tetrahydroxytetrahydrofuran.